Gamma-glutamyl cycle

Organism: Chlamydomonas reinhardtii
Source: Plant Reactome R-CRE-1119342

Inferred computationally, by protein orthology, from the curated rice pathway; names of forms and residue numbers follow that pathway's proteins.

Parent pathway: Cofactor biosyntheses

Steps in order:

1. 5-oxoprolinase (ATP-hydrolysing)
Inputs: OPRO + H2O + ATP
Outputs: L-Glu + Pi + ADP
Location: cytosol
Catalyst: CHLRE_07g325748v5, 5-oxoprolinase (ATP-hydrolyzing) activity (EC 3.5.2.9)
Where:
  OPRO = 5-oxo-L-prolinate
  L-Glu = L-glutamate(1-)
Leads to: step 2

2. Glutamate--cysteine ligase
Inputs: L-Cys + L-Glu + ATP
Outputs: gGluCys + Pi + ADP
Location: cytosol
Catalyst: CHLRE_02g077100v5, glutamate-cysteine ligase activity (EC 6.3.2.2)
Where:
  L-Cys = L-cysteine zwitterion
  gGluCys = L-gamma-glutamyl-L-cysteinate(1-)
Leads to: step 3

3. glutathione synthetase
Inputs: gGluCys + ATP + Gly
Outputs: GSH + Pi + ADP
Location: cytosol
Catalyst: CHLRE_17g708800v5, glutathione synthase activity (EC 6.3.2.3)
Where:
  Gly = glycine zwitterion
  GSH = glutathionate(1-)

Genes (3): CHLRE_02g077100v5, CHLRE_07g325748v5, CHLRE_17g708800v5